A KEGG organism pathway
Organism: Candidatus Pantoea soli (Prokaryotes > Bacteria > Enterobacteria > Pantoea)
Genes are placed on KEGG's reference pathway by orthology. The organism may not use every step.

Reaction sequence 1
1. 5-(2-Hydroxyethyl)-4-methylthiazole => 4-Methyl-5-(2-phosphooxyethyl)thiazole. ATP + 5-(2-Hydroxyethyl)-4-methylthiazole <=> ADP + 4-Methyl-5-(2-phosphooxyethyl)thiazole (R04448, EC 2.7.1.50). Catalysed by hydroxyethylthiazole kinase: D8B20_11240.
2. New starting compound: 4-Amino-5-hydroxymethyl-2-methylpyrimidine => 4-Amino-2-methyl-5-(phosphooxymethyl)pyrimidine. ATP + 4-Amino-5-hydroxymethyl-2-methylpyrimidine <=> ADP + 4-Amino-2-methyl-5-(phosphooxymethyl)pyrimidine (R03471, EC 2.7.1.49). Catalysed by hydroxymethylpyrimidine/phosphomethylpyrimidine kinase: thiD (D8B20_11235).
3. 4-Amino-2-methyl-5-(phosphooxymethyl)pyrimidine => 4-Amino-5-hydroxymethyl-2-methylpyrimidine diphosphate. ATP + 4-Amino-2-methyl-5-(phosphooxymethyl)pyrimidine <=> ADP + 4-Amino-5-hydroxymethyl-2-methylpyrimidine diphosphate (R04509, EC 2.7.4.7). Catalysed by hydroxymethylpyrimidine/phosphomethylpyrimidine kinase: thiD.
4. 4-Amino-5-hydroxymethyl-2-methylpyrimidine diphosphate + 4-Methyl-5-(2-phosphooxyethyl)thiazole => Thiamin monophosphate. 4-Amino-5-hydroxymethyl-2-methylpyrimidine diphosphate + 4-Methyl-5-(2-phosphooxyethyl)thiazole <=> Diphosphate + Thiamin monophosphate (R03223, EC 2.5.1.3). Catalysed by thiamine-phosphate pyrophosphorylase: D8B20_01005.

Reaction sequence 2 (genes listed for only part of it)
1. Sulfur-carrier protein => Adenylyl-[sulfur-carrier protein]. Reaction R07459. No gene is listed for this step.
2. Adenylyl-[sulfur-carrier protein] => Thiocarboxy-[sulfur-carrier protein]. [Enzyme]-S-sulfanylcysteine + Adenylyl-[sulfur-carrier protein] + Reduced acceptor <=> AMP + Thiocarboxy-[sulfur-carrier protein] + [Enzyme]-cysteine + Acceptor (R07461, EC 2.8.1.4). Catalysed by tRNA uracil 4-sulfurtransferase: thiI (D8B20_04485).
3. New starting compound: Glycine => Iminoglycine. Glycine + Oxygen <=> Iminoglycine + Hydrogen peroxide (R07463, EC 1.4.3.19). Catalysed by glycine oxidase: D8B20_19155.
4. 1-Deoxy-D-xylulose 5-phosphate + Iminoglycine + Thiocarboxy-[sulfur-carrier protein] => 2-[(2R,5Z)-2-Carboxy-4-methylthiazol-5(2H)-ylidene]ethyl phosphate. 1-Deoxy-D-xylulose 5-phosphate + Iminoglycine + Thiocarboxy-[sulfur-carrier protein] <=> 2-[(2R,5Z)-2-Carboxy-4-methylthiazol-5(2H)-ylidene]ethyl phosphate + Sulfur-carrier protein + 2 H2O (R10247, EC 2.8.1.10). Catalysed by thiazole synthase: D8B20_19145.
5. 2-[(2R,5Z)-2-Carboxy-4-methylthiazol-5(2H)-ylidene]ethyl phosphate => 2-(2-Carboxy-4-methylthiazol-5-yl)ethyl phosphate. Reaction R09977. No gene is listed for this step.
6. New starting compound: Aminoimidazole ribotide => 4-Amino-2-methyl-5-(phosphooxymethyl)pyrimidine. Aminoimidazole ribotide + S-Adenosyl-L-methionine <=> 4-Amino-2-methyl-5-(phosphooxymethyl)pyrimidine + 5'-Deoxyadenosine + L-Methionine + Formate + CO (R03472, EC 4.1.99.17). Catalysed by phosphomethylpyrimidine synthase: thiC (D8B20_01010).
7. 4-Amino-2-methyl-5-(phosphooxymethyl)pyrimidine => 4-Amino-5-hydroxymethyl-2-methylpyrimidine diphosphate. Reaction R04509 (thiD), as in step 3 of reaction sequence 1.
8. 4-Amino-5-hydroxymethyl-2-methylpyrimidine diphosphate + 2-(2-Carboxy-4-methylthiazol-5-yl)ethyl phosphate => Thiamin monophosphate. 4-Amino-5-hydroxymethyl-2-methylpyrimidine diphosphate + 2-(2-Carboxy-4-methylthiazol-5-yl)ethyl phosphate <=> Thiamin monophosphate + Diphosphate + CO2 (R10712, EC 2.5.1.3). Catalysed by thiamine-phosphate pyrophosphorylase: D8B20_01005.
9. Thiamin monophosphate => Thiamin diphosphate. ATP + Thiamin monophosphate <=> ADP + Thiamin diphosphate (R00617, EC 2.7.4.16). Catalysed by thiamine-monophosphate kinase: D8B20_04455.

Further reactions
* Thiamin monophosphate => Thiamine. Thiamin monophosphate + H2O <=> Thiamine + Orthophosphate (R02135, EC 3.1.3.1, 3.1.3.100). Catalysed by alkaline phosphatase: D8B20_10110; ribosome biogenesis GTPase / thiamine phosphate phosphatase: rsgA (D8B20_15410).
* Thiamin diphosphate => Thiamin monophosphate. Thiamin diphosphate + H2O <=> Thiamin monophosphate + Orthophosphate (R00615, EC 3.6.1.-). Catalysed by ribosome biogenesis GTPase / thiamine phosphate phosphatase: rsgA.
* Thiamin diphosphate => Thiamin triphosphate. Thiamin diphosphate + ADP <=> Thiamin triphosphate + AMP (R11319, EC 2.7.4.3). Catalysed by adenylate kinase: D8B20_04785.
* Thiamine => Thiamin monophosphate. ATP + Thiamine <=> ADP + Thiamin monophosphate (R02134, EC 2.7.1.89). Catalysed by thiamine kinase: D8B20_07005.
* D-Glyceraldehyde 3-phosphate + Pyruvate => 1-Deoxy-D-xylulose 5-phosphate. Pyruvate + D-Glyceraldehyde 3-phosphate <=> 1-Deoxy-D-xylulose 5-phosphate + CO2 (R05636, EC 2.2.1.7). Catalysed by 1-deoxy-D-xylulose-5-phosphate synthase: D8B20_04470.
* [Enzyme]-cysteine + L-Cysteine => [Enzyme]-S-sulfanylcysteine. [Enzyme]-cysteine + L-Cysteine <=> [Enzyme]-S-sulfanylcysteine + L-Alanine (R07460, EC 2.8.1.7). Catalysed by cysteine desulfurase: D8B20_12760.

Name of this pathway: Thiamine metabolism - Candidatus Pantoea soli
KEGG pathway pdis00730
Class: Metabolism > Metabolism of cofactors and vitamins

Modules complete in this genome
* Thiamine salvage pathway, HMP/HET => TMP (M00899)
